# Chromatin organisation > post-translational histone modification > histone methylation > JmjC-domain histone demethylase activities > histone demethylase (PKDM9)

Organism: Solanum lycopersicum
Source: MapMan bin assignment (MapMan store resource 539)

Genes assigned to this bin (1):
- LOC101257458 (lysine-specific demethylase REF6)

Identifier: 12.3.1.4.7
Parent bin: Chromatin organisation > post-translational histone modification > histone methylation > JmjC-domain histone demethylase activities
